# Sulfur relay system - Tolypothrix sp. PCC 7910
KEGG pathway toq04122
Organism: Tolypothrix sp. PCC 7910 (Prokaryotes > Bacteria > Cyanobacteriota > Tolypothrix)
Derived from the reference map by orthology, which does not show that the pathway is active here.
Class: Genetic Information Processing > Folding, sorting and degradation

Ubiquitin and ubiquitin-like proteins (Ubls) are signalling messengers that control many cellular functions, such as cell proliferation, apoptosis, and DNA repair. It is suggested that Ub-protein modification evolved from prokaryotic sulfurtransfer systems. Molybdenum cofactor (Moco) and thiamin are sulfur-containing cofactors whose biosynthesis includes a key sulfur transfer step that uses unique sulfur carrier proteins, MoaD and ThiS. Ubiquitin, MoaD, and ThiS are all structurally related proteins whose C-termini are activated through adenylation by homologous E1-like enzymes. s2T biosynthesis may share similar chemistry with Moco and thiamin synthesis. In Saccharomyces cerevisiae, Urm1 and Uba4 function as part of a ubl protein conjugation system, though they have sequence homology to bacterial sulfur-transfer enzymes and the ability to function in sulfur transfer.

Interactions and regulation (reference wiring, genes placed by orthology)
- nifS/HCG51_19105 [iscS]/HCG51_24425 [iscS] activates HCG51_03880 [TST]/HCG51_05600 [TST]/HCG51_07700 [TST].
- HCG51_14365 [moaD]/HCG51_23625 [moaD] binds moeB/HCG51_02930 [moeB].
- HCG51_14365 [moaD]/HCG51_23625 [moaD] activates HCG51_08555 [MOCS2B].
- nifS/HCG51_19105 [iscS]/HCG51_24425 [iscS] activates moeB/HCG51_02930 [moeB].

Genes
- nifS (HCG51_05800): cysteine desulfurase NifS [K04487; EC 2.8.1.7]
- HCG51_19105: aminotransferase class V-fold PLP-dependent enzyme [K04487; EC 2.8.1.7]
- HCG51_24425: cysteine desulfurase [K04487; EC 2.8.1.7]
- HCG51_03880: sulfurtransferase [K01011; EC 2.8.1.1, 2.8.1.2]
- HCG51_05600: sulfurtransferase [K01011; EC 2.8.1.1, 2.8.1.2]
- HCG51_07700: sulfurtransferase [K01011; EC 2.8.1.1, 2.8.1.2]
- mnmA (HCG51_19210): tRNA 2-thiouridine(34) synthase MnmA [K00566; EC 2.8.1.13]
- HCG51_08555: molybdenum cofactor biosynthesis protein MoaE [K03635; EC 2.8.1.12]
- moaA (HCG51_13375): GTP 3',8-cyclase MoaA [K03639; EC 4.1.99.22]
- HCG51_14365: MoaD/ThiS family protein [K03636]
- HCG51_23625: MoaD/ThiS family protein [K03636]
- HCG51_02930: ThiF family adenylyltransferase [K21029; EC 2.7.7.80]
- moeB (HCG51_15860): molybdopterin-synthase adenylyltransferase MoeB [K21147; EC 2.7.7.80, 2.7.7.-, 2.8.1.11, 2.8.1.-]
- moaC (HCG51_26875): cyclic pyranopterin monophosphate synthase MoaC [K03637; EC 4.6.1.17]
- HCG51_18255: MogA/MoaB family molybdenum cofactor biosynthesis protein [K03638; EC 2.7.7.75]
- thiS (HCG51_32520): thiamine biosynthesis protein ThiS [K03154]
